Organism: Daucus carota
Source: MapMan bin assignment (PLAZA 5.0)

Genes assigned to this bin (1):
- DCAR_009211

MapMan bin: Photosynthesis > photophosphorylation > cytochrome b6/f complex > assembly > assembly factor (HCF153)
Identifier: 1.1.2.9.3
Parent bin: Photosynthesis > photophosphorylation > cytochrome b6/f complex > assembly
